Inorganic Ion Transport and Metabolism in Sporomusa ovata DSM 2662
Subsystem of EMBL GEMs Sporomusa ovata DSM 2662, a genome-scale metabolic model of Sporomusa ovata DSM 2662. It holds 33 reactions and 14 genes.
The model file names no subsystems; reactions are grouped by the subsystem or pathway that their identifiers have in BiGG, VMH, KEGG or MetaCyc, so a group may be only a fragment of its pathway.

- H+ [cytosol] + 2 Chloride [periplasm] => 2 Chloride [cytosol] + H+ [periplasm]. Chloride transport out via proton antiport (2:1) (periplasm), encoded by WP_021170947.1.
- Cu2+ [periplasm] => Cu2+ [cytosol]. Copper transport in via permease (no H+), encoded by WP_021168447.1.
- ATP [cytosol] + H2O [cytosol] + Fe-enterobactin [periplasm] => ADP [cytosol] + Fe-enterobactin [cytosol] + H+ [cytosol] + Phosphate [cytosol]. Fe-enterobactin transport via ABC system (periplasm) (EC 3.6.3.34), no gene assigned.
- 2 Fe-enterobactin + Reduced riboflavin => 2 Enterochelin + 2 Fe2+ + 2 H+ + Riboflavin in the cytosol. Fe-enterobactin reduction (Fe(III)-unloading), no gene assigned.
- Enterochelin + 3 H2O => 3 2,3-dihydroxybenzoylserine + 3 H+ in the cytosol. Enterochelin Esterase (EC 3.1.1), no gene assigned.
- Enterochelin + UDPglucose => H+ + UDP + Enterobactin monoglycosylated in the cytosol. Glycosyl transferase, no gene assigned.
- UDPglucose + Enterobactin monoglycosylated => H+ + UDP + Salmochelin-S4 in the cytosol. Glycosyl transferase, no gene assigned.
- Fe2+ [cytosol] + H+ [periplasm] => H+ [cytosol] + Fe2+ [periplasm]. Iron (Fe+2) transport out via proton antiport (periplasm), encoded by WP_021168278.1.
- ATP [cytosol] + H2O [cytosol] + Fe2+ [periplasm] => ADP [cytosol] + Fe2+ [cytosol] + H+ [cytosol] + Phosphate [cytosol]. Iron (II) transport via ABC system (periplasm), encoded by WP_009064831.1.
- Fe2+ [periplasm] => Fe2+ [cytosol]. Iron (+2) transport in via permease (no H+), encoded by WP_021168447.1.
- Enterochelin [periplasm] + H+ [periplasm] => H+ [cytosol] + Enterochelin [extracellular space]. Enterochelin transport (secretion periplasm), encoded by WP_021168931.1 or WP_021169329.1.
- Hg2+ [cytosol] + H+ [periplasm] => H+ [cytosol] + Hg2+ [periplasm]. Mercury (Hg+2) transport out via proton antiport (periplasm), encoded by WP_021168278.1.
- H+ [periplasm] + Potassium [periplasm] => H+ [cytosol] + Potassium [cytosol]. Potassium transport in via proton symport (periplasm), encoded by WP_021169743.1.
- ATP [cytosol] + H2O [cytosol] + Magnesium [periplasm] => ADP [cytosol] + H+ [cytosol] + Magnesium [cytosol] + Phosphate [cytosol]. Magnesium (Mg+2) ABC transporter (ubtake, periplasm) (EC 3.6.3.2), encoded by WP_021168170.1 or WP_037592123.1.
- Nitrous oxide [periplasm] <=> Nitrous oxide [cytosol]. Nitrious oxide transport (diffusion), spontaneous (no gene).
- Sodium [cytosol] + H+ [periplasm] => H+ [cytosol] + Sodium [periplasm]. Sodium transport out via proton antiport (cytoplasm to periplasm), encoded by WP_081658724.1.
- Ammonium [periplasm] <=> Ammonium [cytosol]. Ammonia reversible transport (periplasm), spontaneous (no gene).
- H+ [periplasm] + Nitrite [periplasm] <=> H+ [cytosol] + Nitrite [cytosol]. Nitrite transport in via proton symport, reversible (periplasm), no gene assigned.
- Nitric oxide [periplasm] <=> Nitric oxide [cytosol]. NO transport (diffusion), spontaneous (no gene).
- O2 [periplasm] <=> O2 [cytosol]. O2 transport via diffusion (periplasm), spontaneous (no gene).
- H+ [periplasm] + Phosphate [periplasm] <=> H+ [cytosol] + Phosphate [cytosol]. Phosphate reversible transport via symport (periplasm), encoded by WP_021168573.1.
- H+ [periplasm] + Salmochelin-S4 [periplasm] => H+ [cytosol] + Salmochelin-S4 [extracellular space]. Salmochelin S4 transport secretion periplasm, no gene assigned.
- H+ [periplasm] + Sulfate [periplasm] => H+ [cytosol] + Sulfate [cytosol]. Sulfate transport in via proton symport (periplasm to cytoplasm), no gene assigned.
- Cadmium [cytosol] + H+ [periplasm] => H+ [cytosol] + Cadmium [periplasm]. Cadmium (Cd+2) transport out via proton antiport (periplasm), encoded by WP_021168278.1.
- Cadmium [periplasm] => Cadmium [cytosol]. Cadmium (+2) transport in via permease (no H+), encoded by WP_021168447.1.
- Co2+ [cytosol] + H+ [periplasm] => H+ [cytosol] + Co2+ [periplasm]. Cobalt (Co+2) transport out via proton antiport (periplasm), encoded by WP_021168278.1.
- Co2+ [periplasm] => Co2+ [cytosol]. Cobalt transport in via permease (no H+), encoded by WP_021168447.1.
- Mn2+ [cytosol] + H+ [periplasm] => H+ [cytosol] + Mn2+ [periplasm]. Manganese (Mn+2) transport out via proton antiport (periplasm), encoded by WP_021168278.1.
- Mn2+ [periplasm] => Mn2+ [cytosol]. Manganese transport in via permease (no H+), encoded by WP_021168447.1.
- Nickel [cytosol] + H+ [periplasm] => H+ [cytosol] + Nickel [periplasm]. Nickle (Ni+2) transport out via proton antiport (periplasm), encoded by WP_021168278.1.
- ATP [cytosol] + H2O [cytosol] + Nickel [periplasm] => ADP [cytosol] + H+ [cytosol] + Nickel [cytosol] + Phosphate [cytosol]. Nickel transport via ABC system (uptake, periplasm) (EC 3.6.3.24), encoded by WP_021169812.1 and WP_021169813.1 and WP_021169814.1.
- Zinc [cytosol] + H+ [periplasm] => H+ [cytosol] + Zinc [periplasm]. Zinc (Zn+2) transport out via proton antiport (periplasm), encoded by WP_021168278.1.
- Zinc [periplasm] => Zinc [cytosol]. Zinc transport in via permease (no H+), encoded by WP_021168447.1.